Organism: Halonotius roseus. Proteins placed by automatic annotation (unreviewed entries).

Sub-pathway: L-homocysteine from S-adenosyl-L-homocysteine
Step 1 of 1: adenosylhomocysteinase (EC 3.13.2.1). Genes: ahcY (EWF95_09815, A0A544QPE0)
  S-adenosyl-L-homocysteine + H2O = L-homocysteine + adenosine [RHEA:21708]

Pathway: L-homocysteine biosynthesis (amino-acid biosynthesis) in Halonotius roseus.
